Organism: Tenacibaculum aiptasiae. Proteins placed by automatic annotation (unreviewed entries).

Member: glycine hydroxymethyltransferase (EC 2.1.2.1). Genes: glyA (F7018_03995, A0A7J5APQ6)
  (6R)-5,10-methylene-5,6,7,8-tetrahydrofolate + glycine + H2O = (6S)-5,6,7,8-tetrahydrofolate + L-serine [RHEA:15481]
Member: methylenetetrahydrofolate reductase (NADH) (EC 1.5.1.54); methylenetetrahydrofolate reductase [NAD(P)H] (EC 1.5.1.20). Genes: metF (F7018_10665, A0A7J5AIN4)
  (6S)-5-methyl-5,6,7,8-tetrahydrofolate + NAD(+) = (6R)-5,10-methylene-5,6,7,8-tetrahydrofolate + NADH + H(+) [RHEA:19821]
Member: formate--tetrahydrofolate ligase (EC 6.3.4.3). Genes: fhs (F7018_15080, A0A7J5A8B3)
  (6S)-5,6,7,8-tetrahydrofolate + formate + ATP = (6R)-10-formyltetrahydrofolate + ADP + phosphate [RHEA:20221]
Member: methenyltetrahydrofolate cyclohydrolase (EC 3.5.4.9); methylenetetrahydrofolate dehydrogenase (NADP(+)) (EC 1.5.1.5). Genes: folD (F7018_08405, A0A7J5AMF6)
  (6R)-5,10-methenyltetrahydrofolate + H2O = (6R)-10-formyltetrahydrofolate + H(+) [RHEA:23700]
  (6R)-5,10-methylene-5,6,7,8-tetrahydrofolate + NADP(+) = (6R)-5,10-methenyltetrahydrofolate + NADPH [RHEA:22812]

Pathway: tetrahydrofolate interconversion (one-carbon metabolism) in Tenacibaculum aiptasiae.
